photorespiration

Organism: Sorghum bicolor
Source: SorghumBicolorCyc table of 20230103 (computationally predicted pathway/genome database)

Identifier: PWY-181
Synonyms: C2 photorespiratory carbon oxidation cycle; PCO cycle
Pathway class: Photosynthesis
Linked pathways: glycolate -> glycolate and glyoxylate degradation II; hydrogen peroxide -> superoxide radicals degradation; 3-phospho-D-glycerate -> Calvin-Benson-Bassham cycle; D-ribulose-1,5-bisphosphate -> Calvin-Benson-Bassham cycle
Evidence in the reference record: computational

Summary (from the reference record of this pathway):
General Information: Rubisco (ribulose bisphosphate carboxylase/oxygenase) is a bifunctional enzyme that catalyzes both the carboxylation and oxygenation of D-ribulose-1,5-bisphosphate (RuBP). The carboxylation process is generally known as CO2 fixation (Calvin-Benson-Bassham cycle) whereas the oxygenation process is known as photorespiration (this pathway). Oxygenation of RuBP leads to the production of one molecule of 3-phospho-D-glycerate and one of 2-phosphoglycolate. The two substrates (O2 and CO2) are competitive with regard to rubisco, so that an increase in CO2 concentration inhibits oxygenation and vice versa. Another important factor influencing the rate of oxygenation is temperature. Photorespiration is enhanced by high temperature. The reasons for this are twofold: (i) as temperatures increase the solubility of CO2 diminishes more rapidly than that of O2 and (ii) the specificity factor (Ω) of Rubisco (which represents a measure of the relative specificity of CO2 with O2) decreases with increasing temperatures between 7°C and 35°C. Under conditions of low CO2 and high O2 concentrations, RuBP is oxidized to 3-phosphoglycerate and 2-phosphoglycolate. The latter cannot be used in the Calvin-Benson-Bassham cycle and, instead, is salvaged in the photorespiration pathway. This salvage pathway involves three types of organelles: chloroplasts, peroxisomes and mitochondria. The main features of this pathway include: (i) the conversion of two-carbon molecule, 2-phosphoglycolate, into glycine; (ii) the decarboxylation of two glycines, which generates serine, CO2 and NH3; and (iii) the conversion of the three-carbon serine into 3-phosphoglycerate, which re-enters the CO2 fixation Calvin-Benson-Bassham cycle. The first step of the pathway involves the dephosphorylation of 2-phosphoglycolate, which not only recycles Pi within the chloroplast but also prevents accumulation of 2-phosphoglycolate, a potent inhibitor of triose-P isomerase (EC 5.3.1.1). In its dephosphorylated form glycolate is exported to the cytoplasm where it is oxidized in the peroxisomes to glyoxylate. The hydrogen peroxide generated during this step is detoxified by catalases (see superoxide radicals degradation; [PMID 15012254]) in the peroxisome. Glyoxylate is then converted into glycine by two different enzymes: serine:glyoxylate aminotransferase (EC 2.6.1.45) and glutamate:glyoxylate aminotransferase (EC 2.6.1.4). The actual desired outcome is the conversion of glyoxylate into hydroxypyruvate, which is the other products of serine:glyoxylate aminotransferase (glyoxylate + L-serine ↔ hydroxypyruvate + glycine). Glycine is in fact converted into serine in the mitochondrion by glycine decarboxylase where it is extremely abundant. Glycine decarboxylase has four different subunit (P, H, T and L), which catalyze the transfer of a methylene group from glycine to tetrahydropteroyl mono-L-glutamate with the concomitant release of NH3 and CO2, and production of NADH. [Note: NH3, which is an extremely valuable resource, is efficiently refixed by glutamine synthetase (EC 6.3.1.2) in the chloroplast. Moreover, the release of CO2 during the formation of serine decreases the overall efficiency of photosynthesis.] The methylene group is then transferred to another glycine molecule to form serine by a serine hydroxylmetyltransferase (EC 2.1.2.1). Back in the peroxisome, serine is used to convert glyoxylate into hydroxypyruvate via serine:glyoxylate aminotransferase (EC 2.6.1.45) as mentioned above. The last of the peroxisome steps consists in the reduction of hydroxypyruvate into D-glycerate by an NADH-dependent hydroxypyruvate reductase. Glycerate is then redirected to the chloroplast where it is phosphorylated to 3-phospho-D-glycerate and reenters the Calvin cycle. The outcome of photorespiration is loss of CO2 and energy in photosynthetic cells. The biological function of photorespiration is not clear. One possibility is that photorespiration is necessary under conditions of high light intensity and low CO2 concentration (i.e. when stomata is closed under water stress) to dissipate excess ATP and reducing power from the photosynthesis light reactions, thus to prevent damage to the photosynthetic apparatus.

Reaction steps:
1. D-ribulose-1,5-bisphosphate + dioxygen => 2-phosphoglycolate + 3-phospho-D-glycerate + 2 H+ (EC 1.13.11; RXN-961)
   no enzyme is linked to this step in the database
2. H2O + 2-phosphoglycolate => glycolate + phosphate (EC 3.1.3.18; GPH-RXN)
   enzyme: phosphoglycolate phosphatase, encoded by Sobic.007G056300, Sobic.001G007000, Sobic.006G130300
3. glycolate + dioxygen => glyoxylate + hydrogen peroxide (EC 1.1.3.15; RXN-969)
   no enzyme is linked to this step in the database
4. glycine + hydroxypyruvate <=> glyoxylate + L-serine (EC 2.6.1.45; SERINE-GLYOXYLATE-AMINOTRANSFERASE-RXN)
   no enzyme is linked to this step in the database
5. H+ + hydroxypyruvate + NADH <=> D-glycerate + NAD+ (EC 1.1.1.29; GLYCERATE-DEHYDROGENASE-RXN)
   enzyme: glycerate dehydrogenase, encoded by Sobic.002G032900, Sobic.006G014000, Sobic.006G004600, Sobic.006G004900, Sobic.006G005200, Sobic.006G004700, Sobic.006G005300, Sobic.004G001300
6. D-glycerate + ATP => H+ + 3-phospho-D-glycerate + ADP (EC 2.7.1.31; GLY3KIN-RXN)
   enzyme: D-glycerate 3-kinase, encoded by Sobic.003G259200, Sobic.009G004100
7. glycine + a tetrahydrofolate + NAD+ => a 5,10-methylenetetrahydrofolate + ammonium + CO2 + NADH (EC 1.4.1.27; GCVMULTI-RXN)
   enzyme: gcv system, encoded by Sobic.004G055700
   follows step 4
8. L-glutamate + glyoxylate <=> 2-oxoglutarate + glycine (EC 2.6.1.4; GLYCINE-AMINOTRANSFERASE-RXN)
   enzyme: glycine transaminase, encoded by Sobic.007G213700, Sobic.002G006600
   follows step 3
9. glycine + a 5,10-methylenetetrahydrofolate + H2O <=> L-serine + a tetrahydrofolate (EC 2.1.2.1; GLYOHMETRANS-RXN)
   enzyme: 5,10-methylenetetrahydrofolate:glycine hydroxymethyltransferase, encoded by Sobic.003G373600, Sobic.005G113300, Sobic.008G144800, Sobic.001G097100
   follows step 7

Genes (20): Sobic.007G056300, Sobic.001G007000, Sobic.006G130300, Sobic.002G032900, Sobic.006G014000, Sobic.006G004600, Sobic.006G004900, Sobic.006G005200, Sobic.006G004700, Sobic.006G005300, Sobic.004G001300, Sobic.003G259200, Sobic.009G004100, Sobic.004G055700, Sobic.007G213700, Sobic.002G006600, Sobic.003G373600, Sobic.005G113300, Sobic.008G144800, Sobic.001G097100
